EMBL GEMs Marinospirillum celere DSM 18438: Exchange and demand reactions
Organism: Marinospirillum celere DSM 18438
171 reactions.

Boundary reactions, extracellular space, both ways: D-Glucose; H2O; H+; L-Leucine; 3-Hydroxypropanoate; 3-Methylbutanoic acid; L-alanine-D-glutamate-meso-2,6-diaminoheptanedioate; L-Alanine; Chloride; L-alanine-D-glutamate-meso-2,6-diaminoheptanedioate-D-alanine; L-Arabinose; 4-Aminobutanoate; Acetoacetate; Acetaldehyde; Acetate; Choline; Phosphate; O-Acetyl-L-serine; Ammonium; Adenine; Agmatine; L-Malate; D-Alanyl-D-alanine; L-Asparagine; L-Cysteine; D-Alanine; L-Glutamine; Glycine; L-Serine; L-Threonine; L-Arginine; Allantoin; Cys-Gly; N-Acetyl-D-glucosamine(anhydrous)N-Acetylmuramic acid; D Arabinose; Aerobactin minus Fe3; Aerobactin; Fe3+; L-Lysine; Ornithine; L-Aspartate; Arsenite; Arsenate; Potassium; L-Proline; Methanol; Butyrate (n-C4:0); Benzoate; Calcium; 1,5-Diaminopentane; Choline sulfate; N,N'-diacetylchitobiose; Magnesium; Mn2+; Co2+; Zinc; Succinate; Formate; Cold adapted KDO(2)-lipid (A); Oxalate; CO2; Cu2+; Cu+; O2; L-Glutamate; Cytidine; Decanoate (n-C10:0); 2-Dehydro-3-deoxy-D-gluconate; D-Lactate; Dimethyl sulfide; Dimethyl sulfoxide; D-Serine; Ethanolamine; Ethanol; H2; Formaldehyde; Fe2+; Enterochelin; Fe-enterobactin; D-Fructose; Fumarate; D-Glucose 1-phosphate; Sn-Glycero-3-phosphocholine; Sn-Glycero-3-phosphoethanolamine; Glycerophosphoglycerol; Sn-Glycero-3-phospho-1-inositol; Glycerophosphoserine; D-Glucose 6-phosphate; Reduced glutathione; D-Gluconate; D-Glucuronate; Glycerol 3-phosphate; Glycine betaine; Glycerol 2-phosphate; Glycolate; Glycerol; Hydrogen peroxide; Guanine; Hydrogen sulfide; 3-hydroxycinnamic acid; L-Histidine; L-Homoserine; 4-Hydroxyphenylacetate; 3-(3-hydroxy-phenyl)propionate; Hypoxanthine; Hexanoate (n-C6:0); Taurine; Indole 3 acetaldehyde; L-Isoleucine; Indole; Myo-Inositol; KDO(2)-lipid IV(A); Lactose; KDO(2)-lipid (A); L-Lactate; D-Malate; D-Mannose 1-phosphate; D-Mannose 6-phosphate; L-Methionine; L Methionine S oxide; Molybdate; Nitrous oxide; Nicotinate; NMN; Nitrite; Nitrate; Nitric oxide; Undecaprenyl diphosphate galactose-rhamnose-mannose-abequose-acetyl; Octanoate (n-C8:0); Phenylacetaldehyde; Phenylacetic acid; Phenethylamine; Propanal; Propionate (n-C3:0); L-Prolinylglycine; Putrescine; Pyridoxamine; Pyridoxine; Pyruvate; Quinate; Sulfate; L-Tyrosine; L-Valine; Spermidine; Urea; Salmochelin-S4-Fe-III; Salmochelin-S4; Sulfite; Sulfur; Sucrose.
Boundary reactions, extracellular space, both ways: D-tartrate; Thiamin; Thymidine; Trimethylamine; Trimethylamine N-oxide; Toluene; Trehalose; Thiosulfate; Phosphotyrosine; Uracil; Xanthine; Xanthosine 5'-phosphate; Xanthosine.
Boundary reactions, cytosol, leaves the system: 2-Octaprenyl-6-hydroxyphenol; P-Cresol; 4-Hydroxy-benzyl alcohol; 5'-deoxyribose; Bis-molybdopterin guanine dinucleotide; Heme O; Lipoate (protein bound); Siroheme.